# Protein homeostasis > ubiquitin-proteasome system > ubiquitin-fold protein conjugation > Cullin-based ubiquitylation complexes > CUL3-BTB E3 ubiquitin ligase complexes > BTB/POZ substrate adaptor activities > substrate adaptor (SETH6)

Organism: Carpinus fangiana
Source: MapMan bin assignment (PLAZA 5.0)

Genes assigned to this bin (1):
- Cfa005998

Identifier: 19.2.2.8.2.2.11
Parent bin: Protein homeostasis > ubiquitin-proteasome system > ubiquitin-fold protein conjugation > Cullin-based ubiquitylation complexes > CUL3-BTB E3 ubiquitin ligase complexes > BTB/POZ substrate adaptor activities
